# Mismatch repair - Fimbriimonas ginsengisoli
KEGG pathway fgi03430
Organism: Fimbriimonas ginsengisoli (Prokaryotes > Bacteria > Armatimonadota > Fimbriimonas)
Derived from the reference map by orthology, which does not show that the pathway is active here.
Class: Genetic Information Processing > Replication and repair

DNA mismatch repair (MMR) is a highly conserved biological pathway that plays a key role in maintaining genomic stability. MMR corrects DNA mismatches generated during DNA replication, thereby preventing mutations from becoming permanent in dividing cells. MMR also suppresses homologous recombination and was recently shown to play a role in DNA damage signaling. Defects in MMR are associated with genome-wide instability, predisposition to certain types of cancer including HNPCC, resistance to certain chemotherapeutic agents, and abnormalities in meiosis and sterility in mammalian systems. The Escherichia coli MMR pathway has been extensively studied and is well characterized. In E. coli, the mismatch-activated MutS-MutL-ATP complex licenses MutH to incise the nearest unmethylated GATC sequence. UvrD and an exonuclease generate a gap. This gap is filled by pol III and DNA ligase. The GATC sites are then methylated by Dam. Several human MMR proteins have been identified based on their homology to E. coli MMR proteins. These include human homologs of MutS and MutL. Although E. coli MutS and MutL proteins are homodimers, human MutS and MutL homologs are heterodimers. The role of hemimethylated dGATC sites as a signal for strand discrimination is not conserved from E. coli to human. Human MMR is presumed to be nick-directed in vivo, and is thought to discriminate daughter and template strands using a strand-specific nick.

## Genes
- OP10G_1631: DNA mismatch repair protein MutS [K03555]
- OP10G_3086: Recombination inhibitory protein MutS2 [K07456]
- OP10G_0108: DNA mismatch repair protein MutL [K03572]
- OP10G_1973: ATP-dependent DNA helicase UvrD/PcrA [K03657; EC 5.6.2.4]
- OP10G_0059: Single-stranded-DNA-specific exonuclease RecJ [K07462; EC 3.1.-.-]
- OP10G_2171: single-strand binding protein [K03111]
- OP10G_3812: DNA polymerase III DnaE [K02337; EC 2.7.7.7]
- OP10G_4623: DNA polymerase III subunit beta [K02338; EC 2.7.7.7]
- OP10G_3706: DNA polymerase III subunit gamma/tau [K02343; EC 2.7.7.7]
- OP10G_0482: DNA polymerase III subunit delta [K02340; EC 2.7.7.7]
- OP10G_1983: DNA polymerase III, delta' subunit [K02341; EC 2.7.7.7]
- OP10G_4608: NAD-dependent DNA ligase LigA [K01972; EC 6.5.1.2]
